Organism: Trifolium pratense
Source: MapMan bin assignment (PLAZA 5.0)

Genes assigned to this bin (2):
- TPR.G24299
- TPR.G25893

MapMan bin: Vesicle trafficking > ER export trafficking > vesicle tethering > TRAPP-I tethering complex > component TRAPPC3/BET3
Identifier: 22.1.3.1.3
Parent bin: Vesicle trafficking > ER export trafficking > vesicle tethering > TRAPP-I tethering complex
